MapMan bin: RNA processing > organelle machinery > RNA modification > C-to-U RNA editing > PPR-type RNA editing factor activities
Species: Asparagus officinalis
Database: MapMan bin assignment (PLAZA 5.0)
Identifier: 16.11.3.3.4
Parent bin: RNA processing > organelle machinery > RNA modification > C-to-U RNA editing
Child terms with annotated genes: RNA processing > organelle machinery > RNA modification > C-to-U RNA editing > PPR-type RNA editing factor activities > RNA editing factor (SLO1) (1); RNA processing > organelle machinery > RNA modification > C-to-U RNA editing > PPR-type RNA editing factor activities > RNA editing factor (MEF12) (1); RNA processing > organelle machinery > RNA modification > C-to-U RNA editing > PPR-type RNA editing factor activities > RNA editing factor (MEF13) (2); RNA processing > organelle machinery > RNA modification > C-to-U RNA editing > PPR-type RNA editing factor activities > RNA editing factor (MEF14) (1); RNA processing > organelle machinery > RNA modification > C-to-U RNA editing > PPR-type RNA editing factor activities > RNA editing factor (MEF18) (1); RNA processing > organelle machinery > RNA modification > C-to-U RNA editing > PPR-type RNA editing factor activities > RNA editing factor (MEF21) (1); RNA processing > organelle machinery > RNA modification > C-to-U RNA editing > PPR-type RNA editing factor activities > RNA editing factor (DYW2) (2); RNA processing > organelle machinery > RNA modification > C-to-U RNA editing > PPR-type RNA editing factor activities > RNA editing factor (AHG11) (1); RNA processing > organelle machinery > RNA modification > C-to-U RNA editing > PPR-type RNA editing factor activities > RNA editing factor (SLO2) (1); RNA processing > organelle machinery > RNA modification > C-to-U RNA editing > PPR-type RNA editing factor activities > RNA editing factor (POCO) (3); RNA processing > organelle machinery > RNA modification > C-to-U RNA editing > PPR-type RNA editing factor activities > RNA editing factor (MEF37) (1); RNA processing > organelle machinery > RNA modification > C-to-U RNA editing > PPR-type RNA editing factor activities > RNA editing factor (REME1) (1); RNA processing > organelle machinery > RNA modification > C-to-U RNA editing > PPR-type RNA editing factor activities > RNA editing factor (REME2/PGL1) (1); RNA processing > organelle machinery > RNA modification > C-to-U RNA editing > PPR-type RNA editing factor activities > RNA editing factor (OTP72) (1); RNA processing > organelle machinery > RNA modification > C-to-U RNA editing > PPR-type RNA editing factor activities > RNA editing factor (OTP71) (1); RNA processing > organelle machinery > RNA modification > C-to-U RNA editing > PPR-type RNA editing factor activities > RNA editing factor (OTP87) (1); RNA processing > organelle machinery > RNA modification > C-to-U RNA editing > PPR-type RNA editing factor activities > RNA editing factor (MEF25) (1); RNA processing > organelle machinery > RNA modification > C-to-U RNA editing > PPR-type RNA editing factor activities > RNA editing factor (DYW7) (1); RNA processing > organelle machinery > RNA modification > C-to-U RNA editing > PPR-type RNA editing factor activities > RNA editing factor (MEF26) (1); RNA processing > organelle machinery > RNA modification > C-to-U RNA editing > PPR-type RNA editing factor activities > RNA editing factor (GRS1/EMP9) (1); RNA processing > organelle machinery > RNA modification > C-to-U RNA editing > PPR-type RNA editing factor activities > RNA editing factor (SLO4) (1); RNA processing > organelle machinery > RNA modification > C-to-U RNA editing > PPR-type RNA editing factor activities > RNA editing factor (SEL1/PDM1) (1); RNA processing > organelle machinery > RNA modification > C-to-U RNA editing > PPR-type RNA editing factor activities > RNA editing factor (YS1) (1); RNA processing > organelle machinery > RNA modification > C-to-U RNA editing > PPR-type RNA editing factor activities > RNA editing factor (ECB2/VAC1) (1); RNA processing > organelle machinery > RNA modification > C-to-U RNA editing > PPR-type RNA editing factor activities > RNA editing factor (AEF1) (1); RNA processing > organelle machinery > RNA modification > C-to-U RNA editing > PPR-type RNA editing factor activities > RNA editing factor (CRR21) (1); RNA processing > organelle machinery > RNA modification > C-to-U RNA editing > PPR-type RNA editing factor activities > RNA editing factor (ELI1) (1); RNA processing > organelle machinery > RNA modification > C-to-U RNA editing > PPR-type RNA editing factor activities > RNA editing factor (OTP81) (1); RNA processing > organelle machinery > RNA modification > C-to-U RNA editing > PPR-type RNA editing factor activities > RNA editing factor (OTP84) (1); RNA processing > organelle machinery > RNA modification > C-to-U RNA editing > PPR-type RNA editing factor activities > RNA editing factor (MEF7) (1); RNA processing > organelle machinery > RNA modification > C-to-U RNA editing > PPR-type RNA editing factor activities > RNA editing factor (OTP85) (1); RNA processing > organelle machinery > RNA modification > C-to-U RNA editing > PPR-type RNA editing factor activities > RNA editing factor (OTP86) (1); RNA processing > organelle machinery > RNA modification > C-to-U RNA editing > PPR-type RNA editing factor activities > RNA editing factor (LPA66) (1); RNA processing > organelle machinery > RNA modification > C-to-U RNA editing > PPR-type RNA editing factor activities > RNA editing factor (CRR4) (1); RNA processing > organelle machinery > RNA modification > C-to-U RNA editing > PPR-type RNA editing factor activities > RNA editing factor (OTP90) (1); RNA processing > organelle machinery > RNA modification > C-to-U RNA editing > PPR-type RNA editing factor activities > RNA editing factor (PPME) (1); RNA processing > organelle machinery > RNA modification > C-to-U RNA editing > PPR-type RNA editing factor activities > RNA editing factor (DOT4) (1); RNA processing > organelle machinery > RNA modification > C-to-U RNA editing > PPR-type RNA editing factor activities > RNA editing factor (MEF8-group) (2); RNA processing > organelle machinery > RNA modification > C-to-U RNA editing > PPR-type RNA editing factor activities > RNA editing factor (CWM1) (1); RNA processing > organelle machinery > RNA modification > C-to-U RNA editing > PPR-type RNA editing factor activities > RNA editing factor (CRR2) (1); RNA processing > organelle machinery > RNA modification > C-to-U RNA editing > PPR-type RNA editing factor activities > RNA editing factor (PGN) (1); RNA processing > organelle machinery > RNA modification > C-to-U RNA editing > PPR-type RNA editing factor activities > RNA editing factor (MEF9) (1); RNA processing > organelle machinery > RNA modification > C-to-U RNA editing > PPR-type RNA editing factor activities > RNA editing factor (MEF10) (1)

RNA processing > organelle machinery > RNA modification > C-to-U RNA editing > PPR-type RNA editing factor activities > RNA editing factor (SLO1) (1):
- evm.TU.AsparagusV1_08.1043.V1.1

RNA processing > organelle machinery > RNA modification > C-to-U RNA editing > PPR-type RNA editing factor activities > RNA editing factor (MEF12) (1):
- evm.TU.AsparagusV1_04.115.V1.1

RNA processing > organelle machinery > RNA modification > C-to-U RNA editing > PPR-type RNA editing factor activities > RNA editing factor (MEF13) (2):
- evm.TU.AsparagusV1_03.3118.V1.1
- evm.TU.AsparagusV1_08.1795.V1.1

RNA processing > organelle machinery > RNA modification > C-to-U RNA editing > PPR-type RNA editing factor activities > RNA editing factor (MEF14) (1):
evm.TU.AsparagusV1_09.1474.V1.1

RNA processing > organelle machinery > RNA modification > C-to-U RNA editing > PPR-type RNA editing factor activities > RNA editing factor (MEF18) (1):
- evm.TU.AsparagusV1_02.1598.V1.1

RNA processing > organelle machinery > RNA modification > C-to-U RNA editing > PPR-type RNA editing factor activities > RNA editing factor (MEF21) (1):
evm.TU.AsparagusV1_04.757.V1.1

RNA processing > organelle machinery > RNA modification > C-to-U RNA editing > PPR-type RNA editing factor activities > RNA editing factor (DYW2) (2):
- evm.TU.AsparagusV1_01.833.V1.1
- evm.TU.AsparagusV1_05.2923.V1.1

RNA processing > organelle machinery > RNA modification > C-to-U RNA editing > PPR-type RNA editing factor activities > RNA editing factor (AHG11) (1):
evm.TU.AsparagusV1_Unassigned.818.V1.1

RNA processing > organelle machinery > RNA modification > C-to-U RNA editing > PPR-type RNA editing factor activities > RNA editing factor (SLO2) (1):
evm.TU.AsparagusV1_09.248.V1.1

RNA processing > organelle machinery > RNA modification > C-to-U RNA editing > PPR-type RNA editing factor activities > RNA editing factor (POCO) (3):
- evm.TU.AsparagusV1_07.1742.V1.1
- evm.TU.AsparagusV1_08.3047.V1.1
- evm.TU.AsparagusV1_Unassigned.413.V1.1

RNA processing > organelle machinery > RNA modification > C-to-U RNA editing > PPR-type RNA editing factor activities > RNA editing factor (MEF37) (1):
- evm.TU.AsparagusV1_10.149.V1.1

RNA processing > organelle machinery > RNA modification > C-to-U RNA editing > PPR-type RNA editing factor activities > RNA editing factor (REME1) (1):
evm.TU.AsparagusV1_01.3353.V1.1

RNA processing > organelle machinery > RNA modification > C-to-U RNA editing > PPR-type RNA editing factor activities > RNA editing factor (REME2/PGL1) (1):
- evm.TU.AsparagusV1_08.3134.V1.1

RNA processing > organelle machinery > RNA modification > C-to-U RNA editing > PPR-type RNA editing factor activities > RNA editing factor (OTP72) (1):
evm.TU.AsparagusV1_09.1563.V1.1

RNA processing > organelle machinery > RNA modification > C-to-U RNA editing > PPR-type RNA editing factor activities > RNA editing factor (OTP71) (1):
- evm.TU.AsparagusV1_05.2761.V1.1

RNA processing > organelle machinery > RNA modification > C-to-U RNA editing > PPR-type RNA editing factor activities > RNA editing factor (OTP87) (1):
- evm.TU.AsparagusV1_03.37.V1.1

RNA processing > organelle machinery > RNA modification > C-to-U RNA editing > PPR-type RNA editing factor activities > RNA editing factor (MEF25) (1):
- evm.TU.AsparagusV1_09.1068.V1.1

RNA processing > organelle machinery > RNA modification > C-to-U RNA editing > PPR-type RNA editing factor activities > RNA editing factor (DYW7) (1):
- evm.TU.AsparagusV1_06.338.V1.1

RNA processing > organelle machinery > RNA modification > C-to-U RNA editing > PPR-type RNA editing factor activities > RNA editing factor (MEF26) (1):
evm.TU.AsparagusV1_07.846.V1.1

RNA processing > organelle machinery > RNA modification > C-to-U RNA editing > PPR-type RNA editing factor activities > RNA editing factor (GRS1/EMP9) (1):
evm.TU.AsparagusV1_06.1014.V1.1

RNA processing > organelle machinery > RNA modification > C-to-U RNA editing > PPR-type RNA editing factor activities > RNA editing factor (SLO4) (1):
evm.TU.AsparagusV1_02.1034.V1.1

RNA processing > organelle machinery > RNA modification > C-to-U RNA editing > PPR-type RNA editing factor activities > RNA editing factor (SEL1/PDM1) (1):
- evm.TU.AsparagusV1_03.159.V1.1

RNA processing > organelle machinery > RNA modification > C-to-U RNA editing > PPR-type RNA editing factor activities > RNA editing factor (YS1) (1):
- evm.TU.AsparagusV1_08.1880.V1.1

RNA processing > organelle machinery > RNA modification > C-to-U RNA editing > PPR-type RNA editing factor activities > RNA editing factor (ECB2/VAC1) (1):
evm.TU.AsparagusV1_08.682.V1.1

RNA processing > organelle machinery > RNA modification > C-to-U RNA editing > PPR-type RNA editing factor activities > RNA editing factor (AEF1) (1):
- evm.TU.AsparagusV1_04.3474.V1.1

RNA processing > organelle machinery > RNA modification > C-to-U RNA editing > PPR-type RNA editing factor activities > RNA editing factor (CRR21) (1):
evm.TU.AsparagusV1_03.3035.V1.1

RNA processing > organelle machinery > RNA modification > C-to-U RNA editing > PPR-type RNA editing factor activities > RNA editing factor (ELI1) (1):
- evm.TU.AsparagusV1_10.1378.V1.1

RNA processing > organelle machinery > RNA modification > C-to-U RNA editing > PPR-type RNA editing factor activities > RNA editing factor (OTP81) (1):
evm.TU.AsparagusV1_08.3632.V1.1

RNA processing > organelle machinery > RNA modification > C-to-U RNA editing > PPR-type RNA editing factor activities > RNA editing factor (OTP84) (1):
- evm.TU.AsparagusV1_03.1121.V1.1

RNA processing > organelle machinery > RNA modification > C-to-U RNA editing > PPR-type RNA editing factor activities > RNA editing factor (MEF7) (1):
evm.TU.AsparagusV1_08.603.V1.1

RNA processing > organelle machinery > RNA modification > C-to-U RNA editing > PPR-type RNA editing factor activities > RNA editing factor (OTP85) (1):
- evm.TU.AsparagusV1_03.1689.V1.1

RNA processing > organelle machinery > RNA modification > C-to-U RNA editing > PPR-type RNA editing factor activities > RNA editing factor (OTP86) (1):
- evm.TU.AsparagusV1_05.2175.V1.1

RNA processing > organelle machinery > RNA modification > C-to-U RNA editing > PPR-type RNA editing factor activities > RNA editing factor (LPA66) (1):
evm.TU.AsparagusV1_08.2659.V1.1

RNA processing > organelle machinery > RNA modification > C-to-U RNA editing > PPR-type RNA editing factor activities > RNA editing factor (CRR4) (1):
- evm.TU.AsparagusV1_07.2234.V1.1

RNA processing > organelle machinery > RNA modification > C-to-U RNA editing > PPR-type RNA editing factor activities > RNA editing factor (OTP90) (1):
- evm.TU.AsparagusV1_08.1266.V1.1

RNA processing > organelle machinery > RNA modification > C-to-U RNA editing > PPR-type RNA editing factor activities > RNA editing factor (PPME) (1):
evm.TU.AsparagusV1_02.796.V1.1

RNA processing > organelle machinery > RNA modification > C-to-U RNA editing > PPR-type RNA editing factor activities > RNA editing factor (DOT4) (1):
- evm.TU.AsparagusV1_01.1790.V1.1

RNA processing > organelle machinery > RNA modification > C-to-U RNA editing > PPR-type RNA editing factor activities > RNA editing factor (MEF8-group) (2):
evm.TU.AsparagusV1_01.833.V1.1, evm.TU.AsparagusV1_03.113.V1.1

RNA processing > organelle machinery > RNA modification > C-to-U RNA editing > PPR-type RNA editing factor activities > RNA editing factor (CWM1) (1):
evm.TU.AsparagusV1_Unassigned.550.V1.1

RNA processing > organelle machinery > RNA modification > C-to-U RNA editing > PPR-type RNA editing factor activities > RNA editing factor (CRR2) (1):
evm.TU.AsparagusV1_02.87.V1.1

RNA processing > organelle machinery > RNA modification > C-to-U RNA editing > PPR-type RNA editing factor activities > RNA editing factor (PGN) (1):
evm.TU.AsparagusV1_05.184.V1.1

RNA processing > organelle machinery > RNA modification > C-to-U RNA editing > PPR-type RNA editing factor activities > RNA editing factor (MEF9) (1):
- evm.TU.AsparagusV1_08.2432.V1.1

RNA processing > organelle machinery > RNA modification > C-to-U RNA editing > PPR-type RNA editing factor activities > RNA editing factor (MEF10) (1):
- evm.TU.AsparagusV1_08.3338.V1.1
